A KEGG organism pathway
Organism: Protobothrops mucrosquamatus (Taiwan habu) (Eukaryotes > Animals > Reptiles > Squamata)
Projected from a reference pathway through KEGG orthologs, so not all of it need apply to this organism.

Genes
* TYRO3 (107287415): TYRO3 protein tyrosine kinase 3 [K05116; EC 2.7.10.1]
* 107287241: hepatic lectin-like [K06563]
* 107287243: hepatic lectin [K06563]
* PHB1 (107282617): prohibitin 1 [K17080]
* MXRA8 (107287523): matrix remodeling-associated protein 8 [K24402]

The pathway described above: Virion - Flavivirus and Alphavirus - Protobothrops mucrosquamatus (Taiwan habu)
KEGG pathway pmur03264
Class: Genetic Information Processing > Information processing in viruses
